L-valine degradation in Colletotrichum graminicola M1.001

Class: Amino-acid degradation. Proteins placed by automatic annotation (unreviewed entries).

Member: 3-hydroxyisobutyrate dehydrogenase (EC 1.1.1.31). Genes: GLRG_11347 (E3QZB4)
  3-hydroxy-2-methylpropanoate + NAD(+) = 2-methyl-3-oxopropanoate + NADH + H(+) [RHEA:17681]
